EMBL GEMs Roseicitreum antarcticum CGMCC 1 8894: Glycine, serine, alanine, and threonine metabolism
Organism: Roseicitreum antarcticum CGMCC 1 8894
3 reactions and 3 genes.
The model file names no subsystems; reactions are grouped by the subsystem or pathway that their identifiers have in BiGG, VMH, KEGG or MetaCyc, so a group may be only a fragment of its pathway.

1. HSDx, EC 1.1.1.3
   L-Homoserine + NAD+ <=> L-Aspartate 4-semialdehyde + H+ + NADH  (cytosol)
   Genes: WP_092885834.1

2. L-allo-Threonine Aldolase, EC 4.1.2.5
   L-Allo-threonine => Acetaldehyde + Glycine  (cytosol)
   Genes: WP_092886176.1

3. Threonine aldolase, EC 4.1.2.5
   L-Threonine => Acetaldehyde + Glycine  (cytosol)
   Genes: WP_092884919.1 or WP_092886176.1

Genes: WP_092885834.1, WP_092886176.1, WP_092884919.1